ABC transporters - Allobranchiibius sp. GilTou73
KEGG pathway alx02010
Organism: Allobranchiibius sp. GilTou73 (Prokaryotes > Bacteria > Actinomycetota > Allobranchiibius)
Projected from a reference pathway through KEGG orthologs, so not all of it need apply to this organism.
Class: Environmental Information Processing > Membrane transport

## Interactions and regulation (reference wiring, genes placed by orthology)
  Key: -> activation, -| inhibition, => induced expression, =| repressed expression, --- binding, -+- dissociation, ..> indirect effect, -/- lost interaction, ... state change.
  Orthophosphate is linked to the complex of pstB + pstA + pstC + pstS (relation type not given)
  Lipopolysaccharide is linked to the complex of LVQ62_16370 [wzt] + LVQ62_16375 [wzm] (relation type not given)
  Alkanesulfonate is linked to the complex of LVQ62_06460 [ssuB]/LVQ62_15085 [ssuB] + LVQ62_06455 [ssuC]/LVQ62_15080 [ssuC] + LVQ62_06450 [ssuA]/LVQ62_15090 [ssuA] (relation type not given)
  Lipo-oligosaccharide is linked to the complex of LVQ62_10335 [nodI] + LVQ62_10325 [nodJ]/LVQ62_10330 [nodJ] (relation type not given)
  Thiamine is linked to the complex of LVQ62_05240 [thiQ] + LVQ62_05230 [thiB] (relation type not given)
  Molybdate is linked to the complex of LVQ62_00605 [modC] + LVQ62_00600 [modA] (relation type not given)
  L-Cystine is linked to the complex of LVQ62_01645 [tcyC] + LVQ62_01650 [tcyB] (relation type not given)
  Maltose/Maltodextrin is linked to ugpC (relation type not given)
  Betaine/Choline/L-Proline is linked to the complex of LVQ62_14850 [opuA] + LVQ62_14855 [opuBD]/LVQ62_14860 [opuBD] (relation type not given)
  Galactose oligosaccharide/Cyclomaltodextrin/Maltodextrin is linked to ugpC (relation type not given)
  L-Valine/L-Leucine/L-Isoleucine is linked to the complex of LVQ62_13255 [livF] + LVQ62_13260 [livG] + LVQ62_13265 [livM] + LVQ62_13270 [livH] + LVQ62_13275 [livK] (relation type not given)
  Melibiose/Raffinose/Isomaltotriose is linked to ugpC (relation type not given)
  Mannitol/D-Sorbitol is linked to the complex of ugpC + LVQ62_13915 [smoG] + LVQ62_13920 [smoF] + LVQ62_13925 [smoE] (relation type not given)
  Sucrose/Maltose/alpha,alpha-Trehalose is linked to ugpC (relation type not given)
  Oligopeptide is linked to LVQ62_11465 [oppD] (relation type not given)
  alpha,alpha-Trehalose/Maltose is linked to the complex of LVQ62_07505 [thuG] + LVQ62_07500 [thuF] + LVQ62_07495 [thuE] (relation type not given)
  Glutathione is linked to the complex of LVQ62_13670 [gsiD] + LVQ62_13675 [gsiC] + LVQ62_13660 [gsiB] (relation type not given)
  Cellobiose is linked to ugpC (relation type not given)
  alpha-1,5-L-Arabinobiose/alpha-1,5-L-Arabinotriose/alpha-1,5-L-Arabinotetraose is linked to ugpC (relation type not given)
  Chitobiose is linked to ugpC (relation type not given)
  D-Glucose/D-Mannose is linked to ugpC (relation type not given)
  Adenosine/Inosine/Uridine is linked to the complex of LVQ62_08175 [bmpA] + LVQ62_08195 [nupC] + LVQ62_08185 [nupA] + LVQ62_08190 [nupB] (relation type not given)
  D-Xylose is linked to the complex of LVQ62_00420 [xylG]/LVQ62_02835 [xylG] + LVQ62_00415 [xylH]/LVQ62_02830 [xylH] + LVQ62_00425 [xylF]/LVQ62_02840 [xylF] (relation type not given)
  D-Galactofuranose is linked to the complex of LVQ62_05325 [ytfQ] + LVQ62_05320 [ytfR] + LVQ62_05310 [ytfT]/LVQ62_05315 [ytfT] (relation type not given)
  Erythritol is linked to the complex of LVQ62_02160 [eryF] + LVQ62_02155 [eryG] (relation type not given)
  sn-Glycerol 3-phosphate is linked to the complex of LVQ62_11865 [ugpC] + LVQ62_11855 [ugpE] + LVQ62_11850 [ugpA] + LVQ62_11860 [ugpB] (relation type not given)

## Genes
  LVQ62_06450: ABC transporter substrate-binding protein [K15553]
  LVQ62_15090: ABC transporter substrate-binding protein [K15553]
  LVQ62_06455: ABC transporter permease [K15554]
  LVQ62_15080: ABC transporter permease subunit [K15554]
  LVQ62_06460: ABC transporter ATP-binding protein [K15555; EC 7.6.2.14]
  LVQ62_15085: ABC transporter ATP-binding protein [K15555; EC 7.6.2.14]
  LVQ62_00600: extracellular solute-binding protein [K02020]
  LVQ62_00605: ATP-binding cassette domain-containing protein [K02017; EC 7.3.2.5]
  LVQ62_05230: thiamine ABC transporter substrate-binding protein [K02064]
  LVQ62_05240: ABC transporter ATP-binding protein [K02062; EC 7.6.2.15]
  LVQ62_14855: ABC transporter permease [K05846]
  LVQ62_14860: ABC transporter permease [K05846]
  LVQ62_14850: ATP-binding cassette domain-containing protein [K05847; EC 7.6.2.9]
  ugpC (LVQ62_07510): sn-glycerol-3-phosphate ABC transporter ATP-binding protein UgpC [K10112; EC 7.5.2.-]
  ugpC (LVQ62_10685): sn-glycerol-3-phosphate ABC transporter ATP-binding protein UgpC [K10112; EC 7.5.2.-]
  LVQ62_13925: sugar ABC transporter substrate-binding protein [K10227]
  LVQ62_13920: sugar ABC transporter permease [K10228]
  LVQ62_13915: carbohydrate ABC transporter permease [K10229]
  LVQ62_07495: extracellular solute-binding protein [K10236]
  LVQ62_07500: sugar ABC transporter permease [K10237]
  LVQ62_07505: carbohydrate ABC transporter permease [K10238]
  LVQ62_08175: BMP family ABC transporter substrate-binding protein [K07335]
  LVQ62_08190: ABC transporter permease [K23535]
  LVQ62_08195: ABC transporter permease [K23536]
  LVQ62_08185: ABC transporter ATP-binding protein [K23537]
  LVQ62_05325: ABC transporter substrate-binding protein [K23508]
  LVQ62_05310: ABC transporter permease [K23509]
  LVQ62_05315: ABC transporter permease [K23509]
  LVQ62_05320: sugar ABC transporter ATP-binding protein [K10820; EC 7.5.2.9]
  LVQ62_00425: sugar ABC transporter substrate-binding protein [K10543]
  LVQ62_02840: substrate-binding domain-containing protein [K10543]
  LVQ62_00415: sugar ABC transporter permease [K10544]
  LVQ62_02830: ABC transporter permease [K10544]
  LVQ62_00420: ATP-binding cassette domain-containing protein [K10545; EC 7.5.2.10]
  LVQ62_02835: ATP-binding cassette domain-containing protein [K10545; EC 7.5.2.10]
  LVQ62_02155: D-ribose ABC transporter substrate-binding protein [K17202]
  LVQ62_02160: ABC transporter permease [K17203]
  LVQ62_11860: ABC transporter substrate-binding protein [K05813]
  LVQ62_11850: sugar ABC transporter permease [K05814]
  LVQ62_11855: carbohydrate ABC transporter permease [K05815]
  LVQ62_11865: ATP-binding cassette domain-containing protein [K05816; EC 7.6.2.10]
  pstS (LVQ62_06110): phosphate ABC transporter substrate-binding protein PstS [K02040]
  pstC (LVQ62_06105): phosphate ABC transporter permease subunit PstC [K02037]
  pstA (LVQ62_06100): phosphate ABC transporter permease PstA [K02038]
  pstB (LVQ62_06095): phosphate ABC transporter ATP-binding protein PstB [K02036; EC 7.3.2.1]
  LVQ62_01650: amino acid ABC transporter permease [K10009]
  LVQ62_01645: amino acid ABC transporter ATP-binding protein [K10010; EC 7.4.2.1]
  LVQ62_13275: branched-chain amino acid ABC transporter substrate-binding protein [K01999]
  LVQ62_13270: branched-chain amino acid ABC transporter permease [K01997]
  LVQ62_13265: branched-chain amino acid ABC transporter permease [K01998]
  LVQ62_13260: ABC transporter ATP-binding protein [K01995]
  LVQ62_13255: ABC transporter ATP-binding protein [K01996]
  LVQ62_11465: ABC transporter ATP-binding protein [K15583]
  LVQ62_13660: ABC transporter family substrate-binding protein [K13889]
  LVQ62_13675: ABC transporter permease [K13890]
  LVQ62_13670: ABC transporter permease [K13891]
  LVQ62_16375: ABC transporter permease [K09690]
  LVQ62_16370: ABC transporter ATP-binding protein [K09691; EC 7.5.2.14]
  LVQ62_10325: ABC transporter permease [K09694]
  LVQ62_10330: ABC transporter permease [K09694]
  LVQ62_10335: ABC transporter ATP-binding protein [K09695]
  ftsX (LVQ62_16600): permease-like cell division protein FtsX [K09811]
  ftsE (LVQ62_16605): cell division ATP-binding protein FtsE [K09812]
  LVQ62_02325: ABC transporter ATP-binding protein/permease [K18887]
  LVQ62_02320: ABC transporter ATP-binding protein/permease [K18888]
  cydC (LVQ62_02735): thiol reductant ABC exporter subunit CydC [K16014]
